Organism: Oryza nivara
Source: OnivaraCyc enzyme list, placed on PMN pathways by enzyme name (computationally predicted pathway/genome database)

Reaction steps:
1. NADPH + H2O => (S)-NADPHX (spontaneous)
   follows step 2
2. ATP + (S)-NADPHX => NADPH + ADP + phosphate + H+ (EC 4.2.1.93)
   enzyme: ATP-dependent NADPH-hydrate dehydratase, encoded by ONIVA11G09550
   follows step 4
3. NADPH + H2O => (R)-NADPHX (spontaneous)
4. (R)-NADPHX => (S)-NADPHX (EC 5.1.99.6)
   enzyme: NADPHX epimerase, encoded by ONIVA10G07860

Genes (2): ONIVA11G09550, ONIVA10G07860

The pathway described above is: NADPH repair (eukaryotes)

Identifier: PWY-8137
Pathway class: Generation of Precursor Metabolites and Energy
Expected taxonomic range: Eukaryota
References: PMID 21994945

Summary (from the reference record of this pathway):
NADPHX is a hydrated form of NADPH, where the hydroxyl group is attached at position 6 of the nicotinamide moiety. NAD(P)H spontaneously hydrates to both the (6S)- and (6R)- isomers. NADHX and NADPHX are inhibitors of several dehydrogenases [PMID 9851831] and it is thus important to eliminate them. This is achieved in eukaryotes by the combined action of two enzymes: EC 4.2.1.93, converts (S)-NADPHX back to NADPH at the expense of ATP. Since both (S)-NADPHX and (R)-NADPHX are formed, but the dehydratase can only dehydrate the S-form, a second enzyme, EC 5.1.99.6, epimerizes the R form to a 60:40 ratio of S/R forms [PMID 21994945]. In prokaryotes the two activities are catalyzed by a single bifunctional enzyme. The dehydratase activity of the prokaryotic enzyme is ADP-dependent, unlike the ATP-dependent eukaryotic enzyme [PMID 21994945] (see NADPH repair (prokaryotes)).
